KDO(2)-lipid A biosynthesis in Vandammella animalimorsus

Class: Glycolipid biosynthesis. Proteins placed by automatic annotation (unreviewed entries).

Other members. Genes: acpP (CK625_10870, A0A2A2A4T2)
